Exchange/demand reaction in Blautia faecis ERR2221099
Subsystem of AGORA2 Blautia faecis ERR2221099, a genome-scale metabolic model of Blautia faecis ERR2221099, version 2.01. It holds 135 reactions and 122 genes.

- ATP + H2O -> ADP + H+ + phosphate in the cytosol. Demand for ATP, Cytosolic, no gene assigned.
- -> DNA replication in the cytosol. DNA replication, encoded by ERR2221099.contigs.RAST.CDS.843 and (ERR2221099.contigs.RAST.CDS.1732 or ERR2221099.contigs.RAST.CDS.1337 or ERR2221099.contigs.RAST.CDS.3171 or ERR2221099.contigs.RAST.CDS.2470) and (ERR2221099.contigs.RAST.CDS.2457 or ERR2221099.contigs.RAST.CDS.3286) and unknown gene and (ERR2221099.contigs.RAST.CDS.1277 or ERR2221099.contigs.RAST.CDS.544) and (ERR2221099.contigs.RAST.CDS.543 or ERR2221099.contigs.RAST.CDS.1278) and ERR2221099.contigs.RAST.CDS.548 and ERR2221099.contigs.RAST.CDS.96 and unknown gene and ERR2221099.contigs.RAST.CDS.721 and ERR2221099.contigs.RAST.CDS.95 and ERR2221099.contigs.RAST.CDS.3584 and ERR2221099.contigs.RAST.CDS.805 and unknown gene and ERR2221099.contigs.RAST.CDS.476 and (ERR2221099.contigs.RAST.CDS.1341 or ERR2221099.contigs.RAST.CDS.941 or ERR2221099.contigs.RAST.CDS.2356 or ERR2221099.contigs.RAST.CDS.3785 or ERR2221099.contigs.RAST.CDS.2987) and (ERR2221099.contigs.RAST.CDS.3121 or ERR2221099.contigs.RAST.CDS.3541 or ERR2221099.contigs.RAST.CDS.3373) and unknown gene and (ERR2221099.contigs.RAST.CDS.1409 or ERR2221099.contigs.RAST.CDS.3737 or ERR2221099.contigs.RAST.CDS.4009 or ERR2221099.contigs.RAST.CDS.1553 or ERR2221099.contigs.RAST.CDS.4008 or ERR2221099.contigs.RAST.CDS.1258) and ERR2221099.contigs.RAST.CDS.2793 and (ERR2221099.contigs.RAST.CDS.850 or ERR2221099.contigs.RAST.CDS.750) and ERR2221099.contigs.RAST.CDS.2331 and ERR2221099.contigs.RAST.CDS.2792.
- -> Protein biosynthesis in the cytosol. Protein biosynthesis, encoded by ERR2221099.contigs.RAST.CDS.3557 and ERR2221099.contigs.RAST.CDS.1622 and ERR2221099.contigs.RAST.CDS.2074 and ERR2221099.contigs.RAST.CDS.1619 and ERR2221099.contigs.RAST.CDS.2353 and ERR2221099.contigs.RAST.CDS.1607 and ERR2221099.contigs.RAST.CDS.92 and ERR2221099.contigs.RAST.CDS.1628 and ERR2221099.contigs.RAST.CDS.58 and ERR2221099.contigs.RAST.CDS.2188 and ERR2221099.contigs.RAST.CDS.478 and ERR2221099.contigs.RAST.CDS.1636 and ERR2221099.contigs.RAST.CDS.2571 and ERR2221099.contigs.RAST.CDS.1621 and ERR2221099.contigs.RAST.CDS.3167 and ERR2221099.contigs.RAST.CDS.1635 and ERR2221099.contigs.RAST.CDS.2029 and ERR2221099.contigs.RAST.CDS.1626 and ERR2221099.contigs.RAST.CDS.1146 and ERR2221099.contigs.RAST.CDS.42 and ERR2221099.contigs.RAST.CDS.4158 and ERR2221099.contigs.RAST.CDS.519 and ERR2221099.contigs.RAST.CDS.4157 and ERR2221099.contigs.RAST.CDS.4169 and ERR2221099.contigs.RAST.CDS.1616 and ERR2221099.contigs.RAST.CDS.1608 and ERR2221099.contigs.RAST.CDS.517 and ERR2221099.contigs.RAST.CDS.2610 and unknown gene and ERR2221099.contigs.RAST.CDS.117 and ERR2221099.contigs.RAST.CDS.1624 and ERR2221099.contigs.RAST.CDS.3556 and ERR2221099.contigs.RAST.CDS.80 and ERR2221099.contigs.RAST.CDS.1617 and ERR2221099.contigs.RAST.CDS.823 and ERR2221099.contigs.RAST.CDS.1610 and ERR2221099.contigs.RAST.CDS.1288 and ERR2221099.contigs.RAST.CDS.2355 and ERR2221099.contigs.RAST.CDS.1915 and ERR2221099.contigs.RAST.CDS.2565 and ERR2221099.contigs.RAST.CDS.2913 and ERR2221099.contigs.RAST.CDS.1627 and ERR2221099.contigs.RAST.CDS.1609 and ERR2221099.contigs.RAST.CDS.2325 and ERR2221099.contigs.RAST.CDS.1629 and ERR2221099.contigs.RAST.CDS.3073 and (ERR2221099.contigs.RAST.CDS.520 or ERR2221099.contigs.RAST.CDS.79) and ERR2221099.contigs.RAST.CDS.1632 and ERR2221099.contigs.RAST.CDS.1620 and ERR2221099.contigs.RAST.CDS.993 and (ERR2221099.contigs.RAST.CDS.3774 or ERR2221099.contigs.RAST.CDS.3796) and ERR2221099.contigs.RAST.CDS.1605 and ERR2221099.contigs.RAST.CDS.1455 and ERR2221099.contigs.RAST.CDS.2073 and ERR2221099.contigs.RAST.CDS.1630 and ERR2221099.contigs.RAST.CDS.518 and ERR2221099.contigs.RAST.CDS.62 and ERR2221099.contigs.RAST.CDS.1625 and ERR2221099.contigs.RAST.CDS.4219 and ERR2221099.contigs.RAST.CDS.1913 and ERR2221099.contigs.RAST.CDS.1623 and unknown gene and ERR2221099.contigs.RAST.CDS.995 and ERR2221099.contigs.RAST.CDS.2751 and ERR2221099.contigs.RAST.CDS.2357 and ERR2221099.contigs.RAST.CDS.1618 and ERR2221099.contigs.RAST.CDS.1914 and unknown gene and ERR2221099.contigs.RAST.CDS.3372 and ERR2221099.contigs.RAST.CDS.4170 and ERR2221099.contigs.RAST.CDS.1631 and ERR2221099.contigs.RAST.CDS.77 and ERR2221099.contigs.RAST.CDS.3582 and ERR2221099.contigs.RAST.CDS.2570 and ERR2221099.contigs.RAST.CDS.1633 and ERR2221099.contigs.RAST.CDS.1634 and ERR2221099.contigs.RAST.CDS.827.
- -> RNA transcription in the cytosol. RNA transcription, encoded by ERR2221099.contigs.RAST.CDS.91 and ERR2221099.contigs.RAST.CDS.1280 and ERR2221099.contigs.RAST.CDS.2333 and ERR2221099.contigs.RAST.CDS.4161 and unknown genes and ERR2221099.contigs.RAST.CDS.4162 and unknown gene and ERR2221099.contigs.RAST.CDS.1259 and ERR2221099.contigs.RAST.CDS.65 and unknown gene and ERR2221099.contigs.RAST.CDS.804 and ERR2221099.contigs.RAST.CDS.1606.
Boundary reactions, cytosol, leaves the system: 4-Hydroxy-benzyl alcohol; 5-deoxyribose.
Boundary reactions, cytosol, both ways: 4,5-dihydroxy-2,3-pentanedione; Produced biomass; Peptidoglycan polymer (n-1 subunits).
Boundary reactions, extracellular space, both ways: meso-2,6-Diaminoheptanedioate; L-cysteate(1-); Acetate; Acetaldehyde; N-acetyl-D-glucosamine; Adenosylcobalamin; L-alanine; L-alanyl-L-aspartate; L-alanyl-L-glutamine; L-alanyl-L-glutamate; L-alanylglycine; L-alanyl-L-histidine; L-alanyl-L-leucine; L-alanyl-L-threonine; D-Arabinose; L-arabinose; Arabinotriose; Arbutin; L-arginine; Biotin; butanesulfonate; calcium(2+); Cob(I)alamin; Cob(II)alamin; Cadmium; L-cysteinylglycine; Chloride; Carbon dioxide; Co2+; chromate; Cu2+; laurate; 2-deoxy-D-ribose; ethanesulfonate; Ethanol; Fe2+; Fe3+; Folate; Formate; D-Fructose; Fumarate; D-Galactose; galactitol; D-Glucosamine; glycolaldehyde; D-glucose; L-glutamine; L-glutamate; Glycyl-L-asparagine; Glycyl-L-aspartate; Glycerol 3-phosphate; Gly-Cys; Glycyl-L-glutamine; Glycyl-L-glutamate; Glycylleucine; Glycyl-L-methionine; Glycylphenylalanine; Glycylproline; Glycyl-L-tyrosine; proton; Hydrogen; Water; hexanesulfonate; Hg2+; L-histidine; Hypoxanthine; L-isoleucine; Isethionic acid; potassium; D-lactate; L-lactate; L-leucine; Maltose; Maltohexaose; maltotriose; D-Mannose; D-Methionine; L-methionine; L-methionyl-L-alanine; L-methionine-R-sulfoxide; L-Methionine Sulfoxide; magnesium; Mn2+; D-Mannitol; Molybdate; 3-(n-Morpholino)Propanesulfonic Acid; Menaquinone 7; methanesulfonate; Sodium; Ammonium; NMN; Nitrite; Nitrate; O2; octadecanoate (n-C18:0); Ornithine; Lead; L-phenylalanine; Protoheme; hydrogenphosphate; (R)-Pantothenate; L-proline; Putrescine; D-ribose; Riboflavin; Salicin; D-glucitol; L-serine; Siroheme; sulfate; Spermidine; Stachyose; Succinate; Sucrose; sulfoacetate; D-tagatose; Taurine; Thiamin; Trehalose; tetradecanoate (n-C14:0); L-tyrosine; uracil; L-valine; Xanthine; aldehydo-D-xylose; Zinc.